Organism: Aspergillus homomorphus CBS 101889. Proteins placed by automatic annotation (unreviewed entries).

Other members. Genes: BO97DRAFT_472771 (A0A395HM50), BO97DRAFT_406796 (A0A395HRZ4), BO97DRAFT_406437 (A0A395HUZ5)

Pathway: oxidative phosphorylation (energy metabolism) in Aspergillus homomorphus CBS 101889.
